3-deoxy-D-manno-octulosonate biosynthesis in Parachlamydia acanthamoebae UV-7

Class: Carbohydrate biosynthesis. Proteins placed by automatic annotation (unreviewed entries).

Sub-pathway: 3-deoxy-D-manno-octulosonate from D-ribulose 5-phosphate
Step 2 of 3: 3-deoxy-8-phosphooctulonate synthase (EC 2.5.1.55). Genes: kdsA (PUV_10720, F8KYR7)
  D-arabinose 5-phosphate + phosphoenolpyruvate + H2O = 3-deoxy-alpha-D-manno-2-octulosonate-8-phosphate + phosphate [RHEA:14053]
